AGORA2 Anaerostipes sp 3 2 56FAA: Pyruvate metabolism
Organism: Anaerostipes sp 3 2 56FAA
18 reactions and 45 genes.

1. aldehyde dehydrogenase (aminoacetaldehyde, nad[c]) (AACGLYDH), EC 1.2.1.3
   Aminoacetaldehyde + H2O + NAD+ ⇌ Glycine + 2 H+ + NADH  (cytosol)
   Genes: 665937.3.peg.1268 and 665937.3.peg.1269

2. acetaldehyde dehydrogenase (acetylating) (ACALD), EC 1.2.1.10
   Acetaldehyde + CoA + NAD+ ⇌ Acetyl-CoA + H+ + NADH  (cytosol)
   Genes: 665937.3.peg.3447

3. Acetyl-CoA:carbon-dioxide ligase (ADP-forming) (ACCOACL), EC 6.4.1.2
   Acetyl-CoA + Carboxybiotin-carboxyl-carrier protein → Holocarboxylase (biotin covalent bound to Lys residue of apoC) + Malonyl-CoA  (cytosol)
   Genes: 665937.3.peg.1819 and 665937.3.peg.1820

4. Pyruvate-flavodoxin oxidoreductase (EC 1.2.7.-) (POR4), EC 1.2.7.1
   Acetyl-CoA + CO2 + Reduced ferredoxin ⇌ CoA + Oxidized ferredoxin + H+ + Pyruvate  (cytosol)
   Genes: 665937.3.peg.3087

5. D-Lactate Dehydrogenase (LDH_D), EC 1.1.1.28
   D-lactate + NAD+ ⇌ H+ + NADH + Pyruvate  (cytosol)

6. pyruvate formate lyase (PFL), EC 2.3.1.54
   CoA + Pyruvate → Acetyl-CoA + Formate  (cytosol)
   Genes: (665937.3.peg.1387 and 665937.3.peg.1388) or (665937.3.peg.1878 and 665937.3.peg.1879) or (665937.3.peg.3124 and 665937.3.peg.3125) or (665937.3.peg.340 and 665937.3.peg.341)

7. phosphotransacetylase (PTAr), EC 2.3.1.8
   Acetyl-CoA + phosphate ⇌ Acetyl phosphate + CoA  (cytosol)
   Genes: 665937.3.peg.2335

8. acetate kinase (ACKr), EC 2.7.2.1
   Acetate + ATP ⇌ Acetyl phosphate + ADP  (cytosol)
   Genes: 665937.3.peg.2336

9. acylphosphatase (2) (ACYP_2), EC 3.6.1.7
   Acetyl phosphate + H2O → Acetate + H+ + phosphate  (cytosol)
   Genes: 665937.3.peg.2326

10. alcohol dehydrogenase (glycerol) (ALCD19), EC 1.1.1.1
   D-Glyceraldehyde + H+ + NADH ⇌ Glycerol + NAD+  (cytosol)
   Genes: 665937.3.peg.1145 or 665937.3.peg.1362 or 665937.3.peg.2562 or 665937.3.peg.2960 or 665937.3.peg.3312 or 665937.3.peg.3447 or 665937.3.peg.350 or 665937.3.peg.375 or 665937.3.peg.397

11. alcohol dehydrogenase (butanol) (ALCD4), EC 1.1.1.-
   butanol + NAD+ ⇌ Butanal + H+ + NADH  (cytosol)
   Genes: 665937.3.peg.1149 or 665937.3.peg.1369 or 665937.3.peg.1393 or 665937.3.peg.1528 or 665937.3.peg.1660 or (665937.3.peg.272 and 665937.3.peg.273) or (665937.3.peg.3526 and 665937.3.peg.3527) or 665937.3.peg.380

12. Dihydroxyacetone phosphotransferase (DHAPT), EC 2.7.1.121
   glycerone + Phosphoenolpyruvate → Dihydroxyacetone phosphate + Pyruvate  (cytosol)
   Genes: 665937.3.peg.2871 or (665937.3.peg.595 and 665937.3.peg.596)

13. Methylglyoxal Synthase (MGSA), EC 4.2.3.3
   Dihydroxyacetone phosphate → methylglyoxal + phosphate  (cytosol)
   Genes: 665937.3.peg.2369 or 665937.3.peg.2435

14. Lactoylglutathione Lyase (LGTHL), EC 4.4.1.5
   Reduced glutathione + methylglyoxal → (R)-S-lactoylglutathionate(1-)  (cytosol)
   Genes: 665937.3.peg.1637

15. Hydroxyacylglutathione Hydrolase (GLYOX), EC 3.1.2.6
   H2O + (R)-S-lactoylglutathionate(1-) → Reduced glutathione + H+ + D-lactate  (cytosol)
   Genes: 665937.3.peg.1115

16. L-Lactate dehydrogenase, irreversible (L_LACD)
   2 Ferricytochrome c + L-lactate → 2 Ferrocytochrome C + 2 H+ + Pyruvate  (cytosol)
   Genes: 665937.3.peg.1226 or 665937.3.peg.1480 or 665937.3.peg.2603

17. L-Lactate dehydrogenase (ubiquinone) (L_LACD2), EC 1.1.2.3
   L-lactate + Ubiquinone-8 → Pyruvate + Ubiquinol-8  (cytosol)
   Genes: 665937.3.peg.1226 or 665937.3.peg.1480 or 665937.3.peg.2603

18. L-Lactate dehydrogenase (menaquinone) (L_LACD3), EC 1.1.2.3
   L-lactate + Menaquinone 8 → Menaquinol 8 + Pyruvate  (cytosol)
   Genes: 665937.3.peg.1226 or 665937.3.peg.1480 or 665937.3.peg.2603